# NTM
Organism: Canis lupus familiaris

Receptors in cell-cell communication lists:
NTM: listed by ConnectomeDB2025; inferred from the human pair; PMID 30956130, 9801370